Folate transport and metabolism - Flavobacterium anhuiense
KEGG pathway fjg04981
Organism: Flavobacterium anhuiense (Prokaryotes > Bacteria > Bacteroidota > Flavobacterium)
Genes are placed on KEGG's reference pathway by orthology. The organism may not use every step.
Class: Organismal Systems > Digestive system

Genes:
  BB050_01837: 5-formyltetrahydrofolate cyclo-ligase family protein [K01934; EC 6.3.3.2]
  dfrA (BB050_01150): Dihydrofolate reductase [K00287; EC 1.5.1.3]
  glyA (BB050_04233): Serine hydroxymethyltransferase [K00600; EC 2.1.2.1]
  thyA2 (BB050_01147): Thymidylate synthase 2 [K00560; EC 2.1.1.45]
  metH_1 (BB050_01105): Methionine synthase [K00548; EC 2.1.1.13]
  metH_2 (BB050_01107): Methionine synthase [K00548; EC 2.1.1.13]
